Gut microbiome atlas model msp_1085: Taurine and hypotaurine metabolism
Organism: unclassified Oscillibacter (metagenomic species pangenome msp_1085)
3 reactions.
The model file names no subsystems; reactions are grouped by the subsystem or pathway that their identifiers have in BiGG, VMH, KEGG or MetaCyc, so a group may be only a fragment of its pathway.

1. Acetyl-CoA:orthophosphate acetyltransferase (rxn00173), EC 2.3.1.8
   Phosphate + Acetyl-CoA + H+ <=> CoA + Acetylphosphate  (cytosol)

2. ATP:acetate phosphotransferase (rxn00225), EC 2.7.2.1, 2.7.2.15
   ADP + Acetylphosphate => ATP + Acetate + H+  (cytosol)

3. rxn01758
   H2O + NAD + 3-Sulfinoalanine => NADH + H+ + L-Cysteate  (cytosol)